(S)-allantoin degradation in Caballeronia arationis

Class: Nitrogen metabolism. Proteins placed by automatic annotation (unreviewed entries).

Sub-pathway: (S)-ureidoglycolate from allantoate (aminidohydrolase route)
Step 1 of 1: allantoicase (EC 3.5.3.4). Genes: alc (SAMN05446927_4829, A0A7Z7I9D5), alc (SAMN05446927_3743, A0A7Z7N364)
  allantoate + H2O = (S)-ureidoglycolate + urea [RHEA:11016]

Not placed at a step:
Member: ureidoglycolate lyase (EC 4.3.2.3). Genes: allA (SAMN05446927_4830, A0A7Z7I918), allA (SAMN05446927_3744, A0A7Z7N3W3)
  (S)-ureidoglycolate = urea + glyoxylate [RHEA:11304]
